Migut.E00644 targets
Mimulus guttatus, PlantRegMap

Method: promoter motif matches that lie in conserved elements or pass the FunTFBS conservation filter

Targets with a functional binding site (FunTFBS) (5):
Migut.B00148, Migut.E00865, Migut.F00195, Migut.I00109, Migut.N02713

Targets with a motif in a conserved element (72):
Migut.H00288, Migut.E00311, Migut.G00476, Migut.I00904, Migut.I00402, Migut.D00993, Migut.N00691, Migut.E00004, Migut.D02423, Migut.A00095, Migut.O00024, Migut.B00436, Migut.H02482, Migut.H01301, Migut.G00517, Migut.N00692, Migut.F00638, Migut.J01308, Migut.M01216, Migut.H01572, Migut.J00361, Migut.F00224, Migut.M01026, Migut.O00293, Migut.I00737,
Migut.J00510, Migut.B00960, Migut.N00448, Migut.E00671, Migut.F01989, Migut.E01008, Migut.I00359, Migut.F01319, Migut.D00334, Migut.N03147, Migut.L00088, Migut.C01020, Migut.D01961, Migut.B01535, Migut.H00689, Migut.D01012, Migut.D01074, Migut.H00462, Migut.D00880, Migut.O00425, Migut.N01256, Migut.A00963, Migut.L00280, Migut.F01318, Migut.D02424,
Migut.J01307, Migut.J01522, Migut.J00839, Migut.H00679, Migut.N01291, Migut.E00372, Migut.L01072, Migut.E00178, Migut.H00581, Migut.C00490, Migut.N01785, Migut.B00359, Migut.G00064, Migut.N00738, Migut.C00816, Migut.D01317, Migut.B01730, Migut.D01339, Migut.J00545, Migut.B00241, Migut.F01859, Migut.I00834
